Pentose and glucuronate interconversion in Maribacter caenipelagi

Class: Carbohydrate metabolism. Proteins placed by automatic annotation (unreviewed entries).

Member: glucuronate isomerase (EC 5.3.1.12). Genes: uxaC (DFQ03_1263, A0A4V3E2D7)
  D-glucuronate = D-fructuronate [RHEA:13049]
  aldehydo-D-galacturonate = keto-D-tagaturonate [RHEA:27702]
Member: mannonate dehydratase (EC 4.2.1.8). Genes: uxuA (DFQ03_1277, A0A4R7D959)
  D-mannonate = 2-dehydro-3-deoxy-D-gluconate + H2O [RHEA:20097]
